UMP biosynthesis via salvage pathway in Clupea harengus

Class: Pyrimidine metabolism. Proteins placed by automatic annotation (unreviewed entries).

Sub-pathway: UMP from uridine
Step 1 of 1: uridine/cytidine kinase (EC 2.7.1.48). Genes: uck2b (A0A6P3VJ86), si:ch211-243j20.2 (A0A6P3VM49), uck2a (A0A6P3VXB2), uckl1a (A0A6P3W6Q1), uckl1b (A0A6P8EZ25)
  uridine + ATP = UMP + ADP + H(+) [RHEA:16825]
  cytidine + ATP = CMP + ADP + H(+) [RHEA:24674]
Step 1 of 1: uridine/cytidine kinase (EC 2.7.1.48). Genes: uckl1b (A0A6P3WF30), uckl1a (A0A6P8FAI2), uck1 (A0A6P8G1S3), si:ch211-243j20.2 (A0A6P8GQZ7)
  cytidine + ATP = CMP + ADP + H(+) [RHEA:24674]
  uridine + ATP = UMP + ADP + H(+) [RHEA:16825]

Sub-pathway: uracil from uridine (phosphorylase route)
Step 1 of 1: uridine phosphorylase (EC 2.4.2.3); pyrimidine-nucleoside phosphorylase (EC 2.4.2.2). Genes: upp1 (A0A6P3VW19)
  uridine + phosphate = alpha-D-ribose 1-phosphate + uracil [RHEA:24388]
